1 2 Propanediol Catabolism in Pilibacter termitis ATCC BAA 1030
Subsystem of EMBL GEMs Pilibacter termitis ATCC BAA 1030, a genome-scale metabolic model of Pilibacter termitis ATCC BAA 1030. It holds 3 reactions and 2 genes.
The model file names no subsystems; reactions are grouped by the subsystem or pathway that their identifiers have in BiGG, VMH, KEGG or MetaCyc, so a group may be only a fragment of its pathway.

1. R Propane 1 2 diol dehydratase (12PPDRDH)
   (R)-Propane-1,2-diol => H2O + Propanal  (cytosol)

2. Alcohol dehydrogenase Propanal (ALCD3ir), EC 1.1.1.202
   H+ + NADH + Propanal <=> NAD+ + 1-Propanol  (cytosol)
   Genes: WP_078807045.1

3. Methylmalonate-semialdehyde dehydrogenase (propanol) (MMSAD2), EC 1.2.1.87
   CoA + NAD+ + Propanal <=> H+ + NADH + Propanoyl-CoA  (cytosol)
   Genes: WP_078807046.1